A KEGG organism pathway
Organism: Mesitornis unicolor (brown roatelo) (Eukaryotes > Animals > Birds > other Neoaves)
Projected from a reference pathway through KEGG orthologs, so not all of it need apply to this organism.

Interactions and regulation (reference wiring, genes placed by orthology)
1-Acyl-sn-glycerol 3-phosphate activates LPAR1/LPAR2/LPAR4.
LPAR1/LPAR2/LPAR4 activates GNA12/GNA13.
CXCL12 activates CXCR4.
CXCR4 activates GNA12/GNA13.
F2 activates F2R.
F2R activates GNA12/GNA13.
INS activates EGFR group (EGFR, FGFR3, FGFR4, PDGFRA, PDGFRB, 104547622 [FGFR2]).
EGFR group activates SOS2/104539365 [SOS].
SOS2/104539365 [SOS] activates KRAS group (KRAS, NRAS, RRAS2, MRAS, 104544529 [HRAS]).
KRAS group activates RAF1/MOS/104543796 [BRAF], PIK3CA group (PIK3CA, PIK3CB, PIK3CD, PIK3R1, PIK3R3, PIK3R2) and ARHGEF6.
RAF1/MOS/104543796 [BRAF] phosphorylates MAP2K1/MAP2K2.
MAP2K1/MAP2K2 phosphorylates 104534766 [ERK].
104534766 [ERK] inhibits ROCK1 by phosphorylation.
ROCK1 activates 104534110 [MYL2] group (104534110 [MYL2], 104534675 [MYL9], 104539429 [MYL9], 104544041 [MYL10], 104548358 [MYL12], 104548359 [MYL12]).
ROCK1 phosphorylates SLC9A1, PIP5K1A group (PIP5K1A, PIP5K1C, PIP4K2B, PIKFYVE, 104541421 [PIP5K], 104539904 [PIP4K2]) and 104538280 [LIMK2].
ROCK1 inhibits PPP1R12A group (PPP1R12A, 104538115 [PPP1C], 104535162 [PPP1C], 104533887 [PPP1C], 104540392 [PPP1R12B]) by phosphorylation.
PIP5K1A group is linked to 104542436 [ACTN1_4] via 1-Phosphatidyl-D-myo-inositol 4,5-bisphosphate/1-Phosphatidyl-1D-myo-inositol 3,4-bisphosphate.
SLC9A1 activates EZR/RDX/MSN.
PPP1R12A group inhibits 104534110 [MYL2] group by dephosphorylation.
104538280 [LIMK2] inhibits CFL2 by phosphorylation.
ARHGEF6 activates RAC1/RAC2/104537329 [RAC3].
RAC1/RAC2/104537329 [RAC3] activates IQGAP1/IQGAP2, BAIAP2 and PAK1 group (PAK1, PAK2, PAK3, PAK5, PAK6).
RAC1/RAC2/104537329 [RAC3] inhibits the complex of ABI2 + NCKAP1/104545272 [NCKAP1] + CYFIP2/104542544 [CYFIP].
PAK1 group phosphorylates ARHGEF6/104541200 [ARHGEF7] and 104538280 [LIMK2].
PAK1 group inhibits MYLK3/MYLK4/104544526 [MYLK] by phosphorylation.
ARHGEF6/104541200 [ARHGEF7] activates RAC1/RAC2/104537329 [RAC3].
MYLK3/MYLK4/104544526 [MYLK] phosphorylates 104534110 [MYL2] group.
The complex of ABI2 + NCKAP1/104545272 [NCKAP1] + CYFIP2/104542544 [CYFIP] inhibits WASF1.
WASF1 activates ACTR2 group (ACTR2, ACTR3, ARPC1B, ARPC1A, ARPC2, ARPC3, ARPC4, ARPC5, 104533148 [ACTR3]).
BAIAP2 activates WASF2.
WASF2 activates ACTR2 group.
EGF group (EGF, FGF1, FGF2, FGF3, FGF20, FGF16, FGF8, FGF7, FGF6, PDGFA, PDGFB, PDGFC, 104539035 [FGF], 104544725 [FGF], 104540156 [FGF], 104535071 [FGF23]) activates EGFR group.
FN1 activates ITGA1 group (ITGA1, ITGA2, ITGA8, ITGA9, ITGA11, ITGAV, ITGAE, ITGB1, ITGB2, ITGB3, ITGB4, ITGB5, ITGB6, ITGB8).
ITGA1 group activates SRC and CRKL/CRK.
SRC phosphorylates ARHGAP35.
ARHGAP35 inhibits 104535946 [RHOA].
104535946 [RHOA] activates ROCK1.
104535946 [RHOA] inhibits RAC1/RAC2/104537329 [RAC3].
Acetylcholine activates BDKRB1 group (BDKRB1, BDKRB2, CHRM2, CHRM3, CHRM4, CHRM5).
BDKRB1 group activates GNG12.
GNG12 activates FGD3 and PAK1 group.
FGD3 activates CDC42.
CDC42 activates PAK1 group, IQGAP1/IQGAP2 and WASL.
WASL activates ACTR2 group.
104547719 [KNG] activates BDKRB1 group.
C5 group (C5, C6, C7, C8A, C8B, C9) activates AKT3/104543356 [AKT].
AKT3/104543356 [AKT] activates 104542660 [RGCC] by phosphorylation.
104542660 [RGCC] activates 104535946 [RHOA].
VAV2/VAV3/TIAM1 is linked to PIK3CA group via Phosphatidylinositol-3,4,5-trisphosphate.
VAV2/VAV3/TIAM1 activates RAC1/RAC2/104537329 [RAC3].
BAIAP2 activates ENAH.
104538513 [APC] activates SPATA13.
SPATA13 activates RAC1/RAC2/104537329 [RAC3].
104535615 [ACTB_G1]/104539636 [ACTB_G1]/104538689 [ACTB_G1] binds ACTR2 group.
104535615 [ACTB_G1]/104539636 [ACTB_G1]/104538689 [ACTB_G1] binds CFL2, PFN3/PFN4/PFN2 and TMSB4X/104534927 [TMSB4].
PIP5K1A group inhibits GSN/SCIN.
SSH1/104538935 [SSH] dephosphorylates CFL2.
MYH9/MYH10 binds 104535615 [ACTB_G1]/104539636 [ACTB_G1]/104538689 [ACTB_G1] and 104534110 [MYL2] group.

Genes
LPAR1 (104539646): lysophosphatidic acid receptor 1 [K04289]
LPAR2 (104538937): lysophosphatidic acid receptor 2 [K04291]
LPAR4 (104544888): lysophosphatidic acid receptor 4 [K04275]
CXCL12 (104539559): stromal cell-derived factor 1 [K10031]
CXCR4 (104537674): C-X-C chemokine receptor type 4 [K04189]
F2 (104546438): prothrombin [K01313; EC 3.4.21.5]
F2R (104544826): proteinase-activated receptor 1 [K03914]
INS (104536216): insulin [K04526]
EGF (104538737): pro-epidermal growth factor [K04357]
FGF1 (104545729): fibroblast growth factor 1 [K18496]
FGF2 (104544126): fibroblast growth factor 2 [K18497]
104539035: fibroblast growth factor 9 [K04358]
FGF3 (104535529): fibroblast growth factor 3 [K04358]
104544725: fibroblast growth factor 18-like [K04358]
104540156: fibroblast growth factor 17-like [K04358]
FGF20 (104545545): fibroblast growth factor 20 [K04358]
FGF16 (104535715): fibroblast growth factor 16 [K04358]
FGF8 (104540999): fibroblast growth factor 8 [K04358]
FGF7 (104546786): fibroblast growth factor 7 [K04358]
FGF6 (104533144): fibroblast growth factor 6 [K04358]
104535071: fibroblast growth factor 23-like [K22428]
PDGFA (104548409): platelet-derived growth factor subunit A [K04359]
PDGFB (104545919): LOW QUALITY PROTEIN: platelet-derived growth factor subunit B [K17386]
PDGFC (104538562): platelet-derived growth factor C [K05450]
EGFR (104540611): epidermal growth factor receptor [K04361; EC 2.7.10.1]
104547622: fibroblast growth factor receptor 2-like [K05093; EC 2.7.10.1]
FGFR3 (104543091): fibroblast growth factor receptor 3 [K05094; EC 2.7.10.1]
FGFR4 (104536607): fibroblast growth factor receptor 4 [K05095; EC 2.7.10.1]
PDGFRA (104544483): platelet-derived growth factor receptor alpha [K04363; EC 2.7.10.1]
PDGFRB (104541100): platelet-derived growth factor receptor beta [K05089; EC 2.7.10.1]
FN1 (104548967): fibronectin [K05717]
ITGA1 (104548800): integrin alpha-1 [K06480]
ITGA2 (104540571): integrin alpha-2 [K06481]
ITGA8 (104546987): integrin alpha-8 [K06584]
ITGA9 (104542848): integrin alpha-9 [K06585]
ITGA11 (104545188): integrin alpha-11 [K06587]
ITGAV (104538623): integrin alpha-V [K06487]
ITGAE (104544215): integrin alpha-E [K06524]
ITGB1 (104542678): integrin beta-1 [K05719]
ITGB2 (104543200): integrin beta-2 [K06464]
ITGB3 (104537504): integrin beta-3 [K06493]
ITGB4 (104537218): integrin beta-4 [K06525]
ITGB5 (104541364): integrin beta-5 [K06588]
ITGB6 (104533278): integrin beta-6 [K06589]
ITGB8 (104540820): integrin beta-8 [K06591]
104547719: kininogen-1-like [K03898]
BDKRB1 (104542844): B1 bradykinin receptor [K03915]
BDKRB2 (104533146): B2 bradykinin receptor [K03916]
CHRM2 (104546553): muscarinic acetylcholine receptor M2 [K04130]
CHRM3 (104533311): muscarinic acetylcholine receptor M3 [K04131]
CHRM4 (104537756): muscarinic acetylcholine receptor M4 [K04132]
CHRM5 (104542164): muscarinic acetylcholine receptor M5 [K04133]
C5 (104533201): complement C5 [K03994]
C6 (104546544): complement component C6 [K03995]
C7 (104546543): complement component C7 [K03996]
C8A (104538943): complement component C8 alpha chain [K03997]
C8B (104546002): complement component C8 beta chain [K03998]
C9 (104541273): complement component C9 [K04000]
GNA12 (104538606): LOW QUALITY PROTEIN: guanine nucleotide-binding protein subunit alpha-12 [K04346]
GNA13 (104547727): guanine nucleotide-binding protein subunit alpha-13 [K04639]
GNG12 (104533136): guanine nucleotide-binding protein G(I)/G(S)/G(O) subunit gamma-12 [K04347]
FGD3 (104546776): FYVE, RhoGEF and PH domain-containing protein 3 [K05722]
CRKL (104543994): crk-like protein [K04438]
CRK (104545607): adapter molecule crk [K04438]
SRC (104541279): proto-oncogene tyrosine-protein kinase Src [K05704; EC 2.7.10.2]
104539365: son of sevenless homolog 1-like [K03099]
SOS2 (104547315): son of sevenless homolog 2 [K03099]
104544529: GTPase HRas [K02833]
KRAS (104537075): GTPase KRas isoform X1 [K07827]
NRAS (104535039): GTPase NRas [K07828]
RRAS2 (104537059): ras-related protein R-Ras2 [K07830]
MRAS (104544169): ras-related protein M-Ras [K07831]
ARHGEF6 (104541493): rho guanine nucleotide exchange factor 6 [K05729]
PIK3CA (104539124): phosphatidylinositol 4,5-bisphosphate 3-kinase catalytic subunit alpha isoform [K00922; EC 2.7.1.153]
PIK3CB (104533994): phosphatidylinositol 4,5-bisphosphate 3-kinase catalytic subunit beta isoform isoform X1 [K00922; EC 2.7.1.153]
PIK3CD (104536105): phosphatidylinositol 4,5-bisphosphate 3-kinase catalytic subunit delta isoform [K00922; EC 2.7.1.153]
PIK3R1 (104544758): phosphatidylinositol 3-kinase regulatory subunit alpha isoform X1 [K02649]
PIK3R3 (104542097): phosphatidylinositol 3-kinase regulatory subunit gamma [K02649]
PIK3R2 (104543772): phosphatidylinositol 3-kinase regulatory subunit beta isoform X1 [K02649]
VAV2 (104537221): guanine nucleotide exchange factor VAV2 [K05730]
VAV3 (104548658): guanine nucleotide exchange factor VAV3 [K05730]
TIAM1 (104542486): LOW QUALITY PROTEIN: T-lymphoma invasion and metastasis-inducing protein 1 [K05731]
104543796: serine/threonine-protein kinase B-raf [K04365; EC 2.7.11.1]
RAF1 (104541372): RAF proto-oncogene serine/threonine-protein kinase isoform X1 [K04366; EC 2.7.11.1]
MOS (104533180): proto-oncogene serine/threonine-protein kinase mos [K04367; EC 2.7.11.1]
MAP2K1 (104546901): dual specificity mitogen-activated protein kinase kinase 1 [K04368; EC 2.7.12.2]
MAP2K2 (104540075): dual specificity mitogen-activated protein kinase kinase 2 [K04369; EC 2.7.12.2]
104534766: mitogen-activated protein kinase 1 [K04371; EC 2.7.11.24]
AKT3 (104545762): RAC-gamma serine/threonine-protein kinase isoform X1 [K04456; EC 2.7.11.1]
104543356: RAC-beta serine/threonine-protein kinase [K04456; EC 2.7.11.1]
104542660: regulator of cell cycle RGCC-like [K26108]
ARHGAP35 (104538256): LOW QUALITY PROTEIN: rho GTPase-activating protein 35 [K05732]
104535946: transforming protein RhoA [K04513]
RAC1 (104541483): ras-related C3 botulinum toxin substrate 1 [K04392]
RAC2 (104542787): ras-related C3 botulinum toxin substrate 2 [K07860]
104537329: ras-related C3 botulinum toxin substrate 3 [K07861]
CDC42 (104545955): cell division control protein 42 homolog isoform X1 [K04393]
PAK1 (104544943): serine/threonine-protein kinase PAK 1 isoform X1 [K04409; EC 2.7.11.1]
PAK2 (104541729): serine/threonine-protein kinase PAK 2 isoform X1 [K04410; EC 2.7.11.1]
PAK3 (104539351): serine/threonine-protein kinase PAK 3 isoform X1 [K05733; EC 2.7.11.1]
PAK5 (104538305): serine/threonine-protein kinase PAK 7 [K05736; EC 2.7.11.1]
PAK6 (104542192): serine/threonine-protein kinase PAK 6 isoform X1 [K05735; EC 2.7.11.1]
104541200: rho guanine nucleotide exchange factor 7-like [K13710]
ROCK1 (104544086): rho-associated protein kinase 1 [K04514; EC 2.7.11.39]
104544526: myosin light chain kinase, smooth muscle [K00907; EC 2.7.11.18]
MYLK3 (104540473): myosin light chain kinase 3 [K00907; EC 2.7.11.18]
MYLK4 (104541743): myosin light chain kinase family member 4 [K00907; EC 2.7.11.18]
104538115: serine/threonine-protein phosphatase PP1-beta catalytic subunit-like [K06269; EC 3.1.3.16]
104535162: LOW QUALITY PROTEIN: serine/threonine-protein phosphatase PP1-gamma catalytic subunit-like [K06269; EC 3.1.3.16]
104533887: serine/threonine-protein phosphatase PP1-alpha catalytic subunit [K06269; EC 3.1.3.16]
PPP1R12A (104540034): protein phosphatase 1 regulatory subunit 12A [K06270]
104540392: protein phosphatase 1 regulatory subunit 12B-like [K12329]
104534110: myosin regulatory light chain 2A, cardiac muscle isoform [K10351]
104534675: myosin regulatory light polypeptide 9 [K12755]
104539429: myosin regulatory light polypeptide 9-like [K12755]
104544041: myosin regulatory light chain 2B, cardiac muscle isoform [K12756]
104548358: myosin regulatory light chain 2, smooth muscle minor isoform-like isoform X1 [K12757]
104548359: myosin regulatory light chain 2, smooth muscle minor isoform isoform X1 [K12757]
MYH9 (104538052): myosin-9 isoform X1 [K10352]
MYH10 (104548927): myosin-10 [K10352]
SLC9A1 (104541202): sodium/hydrogen exchanger 1 [K05742]
104541421: phosphatidylinositol 4-phosphate 5-kinase type-1 beta-like [K00889; EC 2.7.1.68]
PIP5K1A (104538421): phosphatidylinositol 4-phosphate 5-kinase type-1 alpha [K00889; EC 2.7.1.68]
PIP5K1C (104535357): phosphatidylinositol 4-phosphate 5-kinase type-1 gamma [K00889; EC 2.7.1.68]
104539904: phosphatidylinositol 5-phosphate 4-kinase type-2 alpha [K00920; EC 2.7.1.149]
PIP4K2B (104533470): phosphatidylinositol 5-phosphate 4-kinase type-2 beta [K00920; EC 2.7.1.149]
PIKFYVE (104533749): 1-phosphatidylinositol 3-phosphate 5-kinase [K00921; EC 2.7.1.150]
104538280: LOW QUALITY PROTEIN: LIM domain kinase 2-like [K05744; EC 2.7.11.1]
BAIAP2 (104533591): brain-specific angiogenesis inhibitor 1-associated protein 2 [K05627]
ENAH (104538194): protein enabled homolog isoform X1 [K05746]
WASL (104535293): neural Wiskott-Aldrich syndrome protein [K23612]
WASF2 (104548709): wiskott-Aldrich syndrome protein family member 2 [K05748]
CYFIP2 (104539295): cytoplasmic FMR1-interacting protein 2 isoform X1 [K05749]
104542544: cytoplasmic FMR1-interacting protein 1 [K05749]
NCKAP1 (104544672): nck-associated protein 1 [K05750]
104545272: LOW QUALITY PROTEIN: nck-associated protein 1-like [K05750]
ABI2 (104543660): abl interactor 2 [K05751]
WASF1 (104546949): wiskott-Aldrich syndrome protein family member 1 [K05753]
ACTR2 (104544218): actin-related protein 2 [K17260]
104533148: actin-related protein 3B [K18584]
ACTR3 (104536453): actin-related protein 3 [K18584]
ARPC1B (104540496): LOW QUALITY PROTEIN: actin-related protein 2/3 complex subunit 1B [K05757]
ARPC1A (104548086): actin-related protein 2/3 complex subunit 1A [K05757]
ARPC2 (104544496): actin-related protein 2/3 complex subunit 2 [K05758]
ARPC3 (104547094): actin-related protein 2/3 complex subunit 3 [K05756]
ARPC4 (104539885): actin-related protein 2/3 complex subunit 4 [K05755]
ARPC5 (104542527): actin-related protein 2/3 complex subunit 5 [K05754]
104535615: actin, cytoplasmic type 5 isoform X1 [K05692]
104539636: LOW QUALITY PROTEIN: actin, cytoplasmic 1-like [K05692]
104538689: actin, cytoplasmic 1-like [K05692]
PFN3 (104539163): profilin-3 [K05759]
PFN4 (104537025): LOW QUALITY PROTEIN: profilin-4 [K05759]
PFN2 (104537745): profilin-2 [K05759]
PXN (104543941): paxillin [K05760]
EZR (104543102): ezrin isoform X1 [K08007]
RDX (104538989): radixin [K05762]
MSN (104540347): moesin [K05763]
TMSB4X (104541718): thymosin beta-4 [K05764]
104534927: thymosin beta-12-like [K05764]
CFL2 (104535424): cofilin-2 [K05765]
104538935: LOW QUALITY PROTEIN: protein phosphatase Slingshot homolog 2-like [K05766; EC 3.1.3.16, 3.1.3.48]
SSH1 (104546420): protein phosphatase Slingshot homolog 1 [K05766; EC 3.1.3.16, 3.1.3.48]
IQGAP1 (104533573): ras GTPase-activating-like protein IQGAP1 [K16848]
IQGAP2 (104541945): ras GTPase-activating-like protein IQGAP2 [K05767]
GSN (104534259): gelsolin [K05768]
SCIN (104542520): adseverin [K05768]
104542436: alpha-actinin-1 isoform X1 [K05699]
104538513: LOW QUALITY PROTEIN: adenomatous polyposis coli protein-like [K02085]
SPATA13 (104545531): spermatogenesis-associated protein 13 isoform X1 [K05769]

The pathway described above: Regulation of actin cytoskeleton - Mesitornis unicolor (brown roatelo)
KEGG pathway mui04810
Class: Cellular Processes > Cell motility
